# Protein homeostasis > ubiquitin-proteasome system > ubiquitin-fold protein deconjugation > SUMO deconjugation

Organism: Cucumis sativus
Source: MapMan bin assignment (MapMan store resource 536)

Protein homeostasis > ubiquitin-proteasome system > ubiquitin-fold protein deconjugation > SUMO deconjugation > protease (ELS) (1):
csav3_6g022290

Protein homeostasis > ubiquitin-proteasome system > ubiquitin-fold protein deconjugation > SUMO deconjugation > protease (SPF) (2):
- csav3_2g030290
- csav3_7g006900

Protein homeostasis > ubiquitin-proteasome system > ubiquitin-fold protein deconjugation > SUMO deconjugation > protease (OTS) (1):
- csav3_5g031600

Protein homeostasis > ubiquitin-proteasome system > ubiquitin-fold protein deconjugation > SUMO deconjugation > protease (FUG) (1):
- csav3_1g009310

Protein homeostasis > ubiquitin-proteasome system > ubiquitin-fold protein deconjugation > SUMO deconjugation > peptidase (DeSI) (2):
- csav3_3g029920
- csav3_7g025890

Identifier: 19.2.3.2
Parent bin: Protein homeostasis > ubiquitin-proteasome system > ubiquitin-fold protein deconjugation
Child terms with annotated genes: Protein homeostasis > ubiquitin-proteasome system > ubiquitin-fold protein deconjugation > SUMO deconjugation > protease (ELS) (1); Protein homeostasis > ubiquitin-proteasome system > ubiquitin-fold protein deconjugation > SUMO deconjugation > protease (SPF) (2); Protein homeostasis > ubiquitin-proteasome system > ubiquitin-fold protein deconjugation > SUMO deconjugation > protease (OTS) (1); Protein homeostasis > ubiquitin-proteasome system > ubiquitin-fold protein deconjugation > SUMO deconjugation > protease (FUG) (1); Protein homeostasis > ubiquitin-proteasome system > ubiquitin-fold protein deconjugation > SUMO deconjugation > peptidase (DeSI) (2)
